Organism: Oryza sativa ssp. japonica
Source: MapMan bin assignment (PLAZA 5.0)

Subgroup 1 (1):
- LOC4326152 (RING-box protein 1a)

Subgroup 2 (1):
- LOC4340586 (uncharacterized LOC4340586)

MapMan bin: Protein homeostasis > ubiquitin-proteasome system > ubiquitin-fold protein conjugation > RUB/NEDD8 conjugation (neddylation) > RUB ligase E3 activities
Identifier: 19.2.2.3.4
Parent bin: Protein homeostasis > ubiquitin-proteasome system > ubiquitin-fold protein conjugation > RUB/NEDD8 conjugation (neddylation)
Child terms with annotated genes: Protein homeostasis > ubiquitin-proteasome system > ubiquitin-fold protein conjugation > RUB/NEDD8 conjugation (neddylation) > RUB ligase E3 activities > RUB ligase E3 protein (RBX1) (1); Protein homeostasis > ubiquitin-proteasome system > ubiquitin-fold protein conjugation > RUB/NEDD8 conjugation (neddylation) > RUB ligase E3 activities > RUB ligase E3 protein (DCN1) (1)
